Glycerophospholipid metabolism in Hydrogenophaga taeniospiralis NBRC 102512
Subsystem of EMBL GEMs Hydrogenophaga taeniospiralis NBRC 102512, a genome-scale metabolic model of Hydrogenophaga taeniospiralis NBRC 102512. It holds 161 reactions and 23 genes.
The model file names no subsystems; reactions are grouped by the subsystem or pathway that their identifiers have in BiGG, VMH, KEGG or MetaCyc, so a group may be only a fragment of its pathway.

1. Acyl-(acyl carrier protein):phosphate acyltransferase (C12:0) (ACPPAT120)
   Dodecanoyl-ACP (n-C12:0ACP) + H+ + Phosphate -> Acyl carrier protein + Dodecanoly-phosphate (n-C12:0)  (cytosol)
   Genes: WP_068173943.1 or (WP_068173943.1 and WP_068173947.1)

2. Acyl-phosphate:glycerol-3-phosphate acyltransferase (C12:0) (APG3PAT120)
   Dodecanoly-phosphate (n-C12:0) + Glycerol 3-phosphate -> 1-dodecanoyl-sn-glycerol 3-phosphate + H+ + Phosphate  (cytosol)
   Genes: WP_068173440.1

3. 1-tetradecanoyl-sn-glycerol 3-phosphate O-acyltransferase (n-C12:0) (AGPAT120), EC 2.3.1.51
   1-dodecanoyl-sn-glycerol 3-phosphate + Dodecanoyl-ACP (n-C12:0ACP) -> Acyl carrier protein + 1,2-didodecanoyl-sn-glycerol 3-phosphate  (cytosol)
   Genes: WP_068171139.1

4. CDP-diacylglycerol synthetase (n-C12:0) (DASYN120), EC 2.7.7.41
   CTP + H+ + 1,2-didodecanoyl-sn-glycerol 3-phosphate -> CDP-1,2-didodecanoylglycerol + Diphosphate  (cytosol)
   Genes: WP_068166078.1 or WP_068174878.1

5. Phosphatidylglycerol synthase (n-C12:0) (PGSA120), EC 2.7.8.5
   CDP-1,2-didodecanoylglycerol + Glycerol 3-phosphate -> CMP + H+ + Phosphatidylglycerophosphate (didodecanoyl, n-C12:0)  (cytosol)
   Genes: WP_068166539.1

6. Phosphatidylglycerol phosphate phosphatase (n-C14:0) (PGPP120), EC 3.1.3.27
   H2O + Phosphatidylglycerophosphate (didodecanoyl, n-C12:0) -> Phosphatidylglycerol (didodecanoyl, n-C12:0) + Phosphate  (cytosol)
   Genes: WP_068174988.1

7. Phosphatidylserine syntase (n-C12:0) (PSSA120), EC 2.7.8.8
   CDP-1,2-didodecanoylglycerol + L-Serine -> CMP + H+ + Phosphatidylserine (didodecanoyl, n-C12:0)  (cytosol)
   Genes: WP_068168662.1

8. Phosphatidylserine decarboxylase (n-C12:0) (PSD120), EC 4.1.1.65
   H+ + Phosphatidylserine (didodecanoyl, n-C12:0) -> CO2 + Phosphatidylethanolamine (didodecanoyl, n-C12:0)  (cytosol)
   Genes: WP_068167470.1

9. Phosphatidate phosphatase (n-C12:0) (PAPA120)
   H2O + 1,2-didodecanoyl-sn-glycerol 3-phosphate -> 1,2-Diacyl-sn-glycerol (didodecanoyl, n-C12:0) + Phosphate  (cytosol)

10. Diacylglycerol kinase (n-C12:0) (DAGK120)
   1,2-Diacyl-sn-glycerol (didodecanoyl, n-C12:0) + ATP -> ADP + H+ + 1,2-didodecanoyl-sn-glycerol 3-phosphate  (cytosol)
   Genes: WP_068168644.1

11. Acylphosphatase (C12:0) (APH120)
   Dodecanoly-phosphate (n-C12:0) + H2O -> Dodecanoate (n-C12:0) + 2 H+ + Phosphate  (cytosol)
   Genes: WP_068170658.1

12. 2-acyl-glycerophospho-ethanolamine acyltransferase (n-C12:0) (2AGPEAT120)
   2-Acyl-sn-glycero-3-phosphoethanolamine (n-C12:0) + ATP + Dodecanoate (n-C12:0) -> AMP + Phosphatidylethanolamine (didodecanoyl, n-C12:0) + Diphosphate  (cytosol)
   Genes: WP_068174865.1 or WP_084236453.1

13. 2-acyl-glycerophospho-glycerol acyltransferase (n-C12:0) (2AGPGAT120)
   2-Acyl-sn-glycero-3-phosphoglycerol (n-C12:0) + ATP + Dodecanoate (n-C12:0) -> AMP + Phosphatidylglycerol (didodecanoyl, n-C12:0) + Diphosphate  (cytosol)
   Genes: WP_068174865.1 or WP_084236453.1

14. Acyl-(acyl carrier protein):phosphate acyltransferase (C14:0) (ACPPAT140)
   H+ + Myristoyl-ACP (n-C14:0ACP) + Phosphate -> Acyl carrier protein + Tetradecanoyl-phosphate (n-C14:0)  (cytosol)
   Genes: WP_068173943.1 or (WP_068173943.1 and WP_068173947.1)

15. Acyl-phosphate:glycerol-3-phosphate acyltransferase (C14:0) (APG3PAT140)
   Glycerol 3-phosphate + Tetradecanoyl-phosphate (n-C14:0) -> 1-tetradecanoyl-sn-glycerol 3-phosphate + H+ + Phosphate  (cytosol)
   Genes: WP_068173440.1

16. 1-tetradecanoyl-sn-glycerol 3-phosphate O-acyltransferase (n-C14:0) (AGPAT140), EC 2.3.1.51
   1-tetradecanoyl-sn-glycerol 3-phosphate + Myristoyl-ACP (n-C14:0ACP) -> Acyl carrier protein + 1,2-ditetradecanoyl-sn-glycerol 3-phosphate  (cytosol)
   Genes: WP_068171139.1

17. CDP-diacylglycerol synthetase (n-C14:0) (DASYN140), EC 2.7.7.41
   CTP + H+ + 1,2-ditetradecanoyl-sn-glycerol 3-phosphate -> CDP-1,2-ditetradecanoylglycerol + Diphosphate  (cytosol)
   Genes: WP_068174878.1

18. Phosphatidylglycerol synthase (n-C14:0) (PGSA140)
   CDP-1,2-ditetradecanoylglycerol + Glycerol 3-phosphate -> CMP + H+ + Phosphatidylglycerophosphate (ditetradecanoyl, n-C14:0)  (cytosol)
   Genes: WP_068166539.1

19. Phosphatidylserine syntase (n-C14:0) (PSSA140)
   CDP-1,2-ditetradecanoylglycerol + L-Serine -> CMP + H+ + Phosphatidylserine (ditetradecanoyl, n-C14:0)  (cytosol)

20. Phosphatidylserine decarboxylase (n-C14:0) (PSD140)
   H+ + Phosphatidylserine (ditetradecanoyl, n-C14:0) -> CO2 + Phosphatidylethanolamine (ditetradecanoyl, n-C14:0)  (cytosol)
   Genes: WP_068167470.1

21. Phosphatidate phosphatase (n-C14:0) (PAPA140)
   H2O + 1,2-ditetradecanoyl-sn-glycerol 3-phosphate -> 1,2-Diacyl-sn-glycerol (ditetradecanoyl, n-C14:0) + Phosphate  (cytosol)

22. Diacylglycerol kinase (n-C14:0) (DAGK140)
   1,2-Diacyl-sn-glycerol (ditetradecanoyl, n-C14:0) + ATP -> ADP + H+ + 1,2-ditetradecanoyl-sn-glycerol 3-phosphate  (cytosol)
   Genes: WP_068168644.1

23. Acylphosphatase (C14:0) (APH140)
   H2O + Tetradecanoyl-phosphate (n-C14:0) -> 2 H+ + Phosphate + Tetradecanoate (n-C14:0)  (cytosol)
   Genes: WP_068170658.1

24. 2-acyl-glycerophospho-ethanolamine acyltransferase (n-C14:0) (2AGPEAT140)
   2-Acyl-sn-glycero-3-phosphoethanolamine (n-C14:0) + ATP + Tetradecanoate (n-C14:0) -> AMP + Phosphatidylethanolamine (ditetradecanoyl, n-C14:0) + Diphosphate  (cytosol)
   Genes: WP_068174865.1 or WP_084236453.1

25. 2-acyl-glycerophospho-glycerol acyltransferase (n-C14:0) (2AGPGAT140)
   2-Acyl-sn-glycero-3-phosphoglycerol (n-C14:0) + ATP + Tetradecanoate (n-C14:0) -> AMP + Phosphatidylglycerol (ditetradecanoyl, n-C14:0) + Diphosphate  (cytosol)
   Genes: WP_068174865.1 or WP_084236453.1

26. Acyl-(acyl carrier protein):phosphate acyltransferase (C14:1) (ACPPAT141)
   H+ + Phosphate + Cis-tetradec-7-enoyl-[acyl-carrier protein] (n-C14:1) -> Acyl carrier protein + Tetradecanoyl-phosphate (n-C14:1)  (cytosol)
   Genes: WP_068173943.1 or (WP_068173943.1 and WP_068173947.1)

27. Acyl-phosphate:glycerol-3-phosphate acyltransferase (C14:1) (APG3PAT141)
   Glycerol 3-phosphate + Tetradecanoyl-phosphate (n-C14:1) -> 1-tetradec-7-enoyl-sn-glycerol 3-phosphate + H+ + Phosphate  (cytosol)
   Genes: WP_068173440.1

28. 1-tetradec-7-enoyl-sn-glycerol 3-phosphate O-acyltransferase (n-C14:1) (AGPAT141), EC 2.3.1.51
   1-tetradec-7-enoyl-sn-glycerol 3-phosphate + Cis-tetradec-7-enoyl-[acyl-carrier protein] (n-C14:1) -> Acyl carrier protein + 1,2-ditetradec-7-enoyl-sn-glycerol 3-phosphate  (cytosol)
   Genes: WP_068171139.1

29. CDP-diacylglycerol synthetase (n-C14:1) (DASYN141), EC 2.7.7.41
   CTP + H+ + 1,2-ditetradec-7-enoyl-sn-glycerol 3-phosphate -> CDP-1,2-ditetradec-7-enoylglycerol + Diphosphate  (cytosol)
   Genes: WP_068174878.1

30. Phosphatidylglycerol synthase (n-C14:1) (PGSA141)
   CDP-1,2-ditetradec-7-enoylglycerol + Glycerol 3-phosphate -> CMP + H+ + Phosphatidylglycerophosphate (ditetradec-7-enoyl, n-C14:1)  (cytosol)
   Genes: WP_068166539.1

31. Phosphatidylserine syntase (n-C14:1) (PSSA141)
   CDP-1,2-ditetradec-7-enoylglycerol + L-Serine -> CMP + H+ + Phosphatidylserine (ditetradec-7-enoyl, n-C14:1)  (cytosol)

32. Phosphatidylserine decarboxylase (n-C14:1) (PSD141)
   H+ + Phosphatidylserine (ditetradec-7-enoyl, n-C14:1) -> CO2 + Phosphatidylethanolamine (ditetradec-7-enoyl, n-C14:1)  (cytosol)
   Genes: WP_068167470.1

33. Phosphatidate phosphatase (n-C14:1) (PAPA141)
   H2O + 1,2-ditetradec-7-enoyl-sn-glycerol 3-phosphate -> 1,2-Diacyl-sn-glycerol (ditetradec-7-enoyl, n-C14:1) + Phosphate  (cytosol)

34. Diacylglycerol kinase (n-C14:1) (DAGK141)
   1,2-Diacyl-sn-glycerol (ditetradec-7-enoyl, n-C14:1) + ATP -> ADP + H+ + 1,2-ditetradec-7-enoyl-sn-glycerol 3-phosphate  (cytosol)
   Genes: WP_068168644.1

35. Acylphosphatase (C14:1) (APH141)
   H2O + Tetradecanoyl-phosphate (n-C14:1) -> 2 H+ + Phosphate + Tetradecenoate (n-C14:1)  (cytosol)
   Genes: WP_068170658.1

36. 2-acyl-glycerophospho-ethanolamine acyltransferase (n-C14:1) (2AGPEAT141)
   2-Acyl-sn-glycero-3-phosphoethanolamine (n-C14:1) + ATP + Tetradecenoate (n-C14:1) -> AMP + Phosphatidylethanolamine (ditetradec-7-enoyl, n-C14:1) + Diphosphate  (cytosol)
   Genes: WP_068174865.1 or WP_084236453.1

37. 2-acyl-glycerophospho-glycerol acyltransferase (n-C14:1) (2AGPGAT141)
   2-Acyl-sn-glycero-3-phosphoglycerol (n-C14:1) + ATP + Tetradecenoate (n-C14:1) -> AMP + Phosphatidylglycerol (ditetradec-7-enoyl, n-C14:1) + Diphosphate  (cytosol)
   Genes: WP_068174865.1 or WP_084236453.1

38. Acyl-(acyl carrier protein):phosphate acyltransferase (C16:0) (ACPPAT160)
   H+ + Palmitoyl-ACP (n-C16:0ACP) + Phosphate -> Acyl carrier protein + Hexadecanoyl-phosphate (n-C16:0)  (cytosol)
   Genes: WP_068173943.1 or (WP_068173943.1 and WP_068173947.1)

39. Acyl-phosphate:glycerol-3-phosphate acyltransferase (C16:0) (APG3PAT160)
   Glycerol 3-phosphate + Hexadecanoyl-phosphate (n-C16:0) -> 1-hexadecanoyl-sn-glycerol 3-phosphate + H+ + Phosphate  (cytosol)
   Genes: WP_068173440.1

40. 1-hexadecanoyl-sn-glycerol 3-phosphate O-acyltransferase (n-C16:0) (AGPAT160), EC 2.3.1.51
   1-hexadecanoyl-sn-glycerol 3-phosphate + Palmitoyl-ACP (n-C16:0ACP) -> Acyl carrier protein + 1,2-dihexadecanoyl-sn-glycerol 3-phosphate  (cytosol)
   Genes: WP_068171139.1

41. CDP-diacylglycerol synthetase (n-C16:0) (DASYN160), EC 2.7.7.41
   CTP + H+ + 1,2-dihexadecanoyl-sn-glycerol 3-phosphate -> CDP-1,2-dihexadecanoylglycerol + Diphosphate  (cytosol)
   Genes: WP_068166078.1 or WP_068174878.1

42. Phosphatidylglycerol synthase (n-C16:0) (PGSA160), EC 2.7.8.5
   CDP-1,2-dihexadecanoylglycerol + Glycerol 3-phosphate -> CMP + H+ + Phosphatidylglycerophosphate (dihexadecanoyl, n-C16:0)  (cytosol)
   Genes: WP_068166539.1

43. Phosphatidylglycerol phosphate phosphatase (n-C16:0) (PGPP160), EC 3.1.3.27
   H2O + Phosphatidylglycerophosphate (dihexadecanoyl, n-C16:0) -> Phosphatidylglycerol (dihexadecanoyl, n-C16:0) + Phosphate  (cytosol)
   Genes: WP_068174988.1

44. Phosphatidylserine syntase (n-C16:0) (PSSA160), EC 2.7.8.8
   CDP-1,2-dihexadecanoylglycerol + L-Serine -> CMP + H+ + Phosphatidylserine (dihexadecanoyl, n-C16:0)  (cytosol)
   Genes: WP_068168662.1

45. Phosphatidylserine decarboxylase (n-C16:0) (PSD160), EC 4.1.1.65
   H+ + Phosphatidylserine (dihexadecanoyl, n-C16:0) -> CO2 + Phosphatidylethanolamine (dihexadecanoyl, n-C16:0)  (cytosol)
   Genes: WP_068167470.1

46. Phosphatidate phosphatase (n-C16:0) (PAPA160), EC 3.1.3.4
   H2O + 1,2-dihexadecanoyl-sn-glycerol 3-phosphate -> 1,2-Diacyl-sn-glycerol (dihexadecanoyl, n-C16:0) + Phosphate  (cytosol)

47. Diacylglycerol kinase (n-C16:0) (DAGK160), EC 2.7.1.107
   1,2-Diacyl-sn-glycerol (dihexadecanoyl, n-C16:0) + ATP -> ADP + H+ + 1,2-dihexadecanoyl-sn-glycerol 3-phosphate  (cytosol)
   Genes: WP_068168644.1

48. Acylphosphatase (C16:0) (APH160)
   H2O + Hexadecanoyl-phosphate (n-C16:0) -> 2 H+ + Hexadecanoate (n-C16:0) + Phosphate  (cytosol)
   Genes: WP_068170658.1

49. 2-acyl-glycerophospho-ethanolamine acyltransferase (n-C16:0) (2AGPEAT160), EC 2.3.1.40
   2-Acyl-sn-glycero-3-phosphoethanolamine (n-C16:0) + ATP + Hexadecanoate (n-C16:0) -> AMP + Phosphatidylethanolamine (dihexadecanoyl, n-C16:0) + Diphosphate  (cytosol)
   Genes: WP_068174865.1 or WP_084236453.1

50. 2-acyl-glycerophospho-glycerol acyltransferase (n-C16:0) (2AGPGAT160)
   2-Acyl-sn-glycero-3-phosphoglycerol (n-C16:0) + ATP + Hexadecanoate (n-C16:0) -> AMP + Phosphatidylglycerol (dihexadecanoyl, n-C16:0) + Diphosphate  (cytosol)
   Genes: WP_068174865.1 or WP_084236453.1

51. Acyl-(acyl carrier protein):phosphate acyltransferase (C16:1) (ACPPAT161)
   H+ + Cis-hexadec-9-enoyl-[acyl-carrier protein] (n-C16:1) + Phosphate -> Acyl carrier protein + Hexadecanoyl-phosphate (n-C16:1)  (cytosol)
   Genes: WP_068173943.1 or (WP_068173943.1 and WP_068173947.1)

52. Acyl-phosphate:glycerol-3-phosphate acyltransferase (C16:1) (APG3PAT161)
   Glycerol 3-phosphate + Hexadecanoyl-phosphate (n-C16:1) -> 1-hexadec-9-enoyl-sn-glycerol 3-phosphate + H+ + Phosphate  (cytosol)
   Genes: WP_068173440.1

53. 1-hexadec-7-enoyl-sn-glycerol 3-phosphate O-acyltransferase (n-C16:1) (AGPAT161), EC 2.3.1.51
   1-hexadec-9-enoyl-sn-glycerol 3-phosphate + Cis-hexadec-9-enoyl-[acyl-carrier protein] (n-C16:1) -> Acyl carrier protein + 1,2-dihexadec-9-enoyl-sn-glycerol 3-phosphate  (cytosol)
   Genes: WP_068171139.1

54. CDP-diacylglycerol synthetase (n-C16:1) (DASYN161), EC 2.7.7.41
   CTP + H+ + 1,2-dihexadec-9-enoyl-sn-glycerol 3-phosphate -> CDP-1,2-dihexadec-9-enoylglycerol + Diphosphate  (cytosol)
   Genes: WP_068166078.1 or WP_068174878.1

55. Phosphatidylglycerol synthase (n-C16:1) (PGSA161), EC 2.7.8.5
   CDP-1,2-dihexadec-9-enoylglycerol + Glycerol 3-phosphate -> CMP + H+ + Phosphatidylglycerophosphate (dihexadec-9-enoyl, n-C16:1)  (cytosol)
   Genes: WP_068166539.1

56. Phosphatidylglycerol phosphate phosphatase (n-C16:1) (PGPP161), EC 3.1.3.27
   H2O + Phosphatidylglycerophosphate (dihexadec-9-enoyl, n-C16:1) -> Phosphatidylglycerol (dihexadec-9-enoyl, n-C16:1) + Phosphate  (cytosol)
   Genes: WP_068174988.1

57. Phosphatidylserine syntase (n-C16:1) (PSSA161), EC 2.7.8.8
   CDP-1,2-dihexadec-9-enoylglycerol + L-Serine -> CMP + H+ + Phosphatidylserine (dihexadec-9-enoyl, n-C16:1)  (cytosol)
   Genes: WP_068168662.1

58. Phosphatidylserine decarboxylase (n-C16:1) (PSD161), EC 4.1.1.65
   H+ + Phosphatidylserine (dihexadec-9-enoyl, n-C16:1) -> CO2 + Phosphatidylethanolamine (dihexadec-9enoyl, n-C16:1)  (cytosol)
   Genes: WP_068167470.1

59. Acylphosphatase (C16:1) (APH161)
   H2O + Hexadecanoyl-phosphate (n-C16:1) -> 2 H+ + Hexadecenoate (n-C16:1) + Phosphate  (cytosol)
   Genes: WP_068170658.1

60. 2-acyl-glycerophospho-ethanolamine acyltransferase (n-C16:1) (2AGPEAT161)
   2-Acyl-sn-glycero-3-phosphoethanolamine (n-C16:1) + ATP + Hexadecenoate (n-C16:1) -> AMP + Phosphatidylethanolamine (dihexadec-9enoyl, n-C16:1) + Diphosphate  (cytosol)
   Genes: WP_068174865.1 or WP_084236453.1

61. 2-acyl-glycerophospho-glycerol acyltransferase (n-C16:1) (2AGPGAT161)
   2-Acyl-sn-glycero-3-phosphoglycerol (n-C16:1) + ATP + Hexadecenoate (n-C16:1) -> AMP + Phosphatidylglycerol (dihexadec-9-enoyl, n-C16:1) + Diphosphate  (cytosol)
   Genes: WP_068174865.1 or WP_084236453.1

62. Acyl-(acyl carrier protein):phosphate acyltransferase (C18:0) (ACPPAT180)
   H+ + Octadecanoyl-ACP (n-C18:0ACP) + Phosphate -> Acyl carrier protein + Octadecanoyl-phosphate (n-C18:0)  (cytosol)
   Genes: WP_068173943.1 or (WP_068173943.1 and WP_068173947.1)

63. Acyl-phosphate:glycerol-3-phosphate acyltransferase (C18:0) (APG3PAT180)
   Glycerol 3-phosphate + Octadecanoyl-phosphate (n-C18:0) -> 1-octadecanoyl-sn-glycerol 3-phosphate + H+ + Phosphate  (cytosol)
   Genes: WP_068173440.1

64. 1-octadecanoyl-sn-glycerol 3-phosphate O-acyltransferase (n-C18:0) (AGPAT180), EC 2.3.1.51
   1-octadecanoyl-sn-glycerol 3-phosphate + Octadecanoyl-ACP (n-C18:0ACP) -> Acyl carrier protein + 1,2-dioctadecanoyl-sn-glycerol 3-phosphate  (cytosol)
   Genes: WP_068171139.1

65. CDP-diacylglycerol synthetase (n-C18:0) (DASYN180), EC 2.7.7.41
   CTP + H+ + 1,2-dioctadecanoyl-sn-glycerol 3-phosphate -> CDP-1,2-dioctadecanoylglycerol + Diphosphate  (cytosol)
   Genes: WP_068166078.1 or WP_068174878.1

66. Phosphatidylglycerol synthase (n-C18:0) (PGSA180), EC 2.7.8.5
   CDP-1,2-dioctadecanoylglycerol + Glycerol 3-phosphate -> CMP + H+ + Phosphatidylglycerophosphate (dioctadecanoyl, n-C18:0)  (cytosol)
   Genes: WP_068166539.1

67. Phosphatidylglycerol phosphate phosphatase (n-C18:0) (PGPP180), EC 3.1.3.27
   H2O + Phosphatidylglycerophosphate (dioctadecanoyl, n-C18:0) -> Phosphatidylglycerol (dioctadecanoyl, n-C18:0) + Phosphate  (cytosol)
   Genes: WP_068174988.1

68. Phosphatidylserine syntase (n-C18:0) (PSSA180), EC 2.7.8.8
   CDP-1,2-dioctadecanoylglycerol + L-Serine -> CMP + H+ + Phosphatidylserine (dioctadecanoyl, n-C18:0)  (cytosol)
   Genes: WP_068168662.1

69. Phosphatidylserine decarboxylase (n-C18:0) (PSD180), EC 4.1.1.65
   H+ + Phosphatidylserine (dioctadecanoyl, n-C18:0) -> CO2 + Phosphatidylethanolamine (dioctadecanoyl, n-C18:0)  (cytosol)
   Genes: WP_068167470.1

70. Phosphatidate phosphatase (n-C18:0) (PAPA180)
   H2O + 1,2-dioctadecanoyl-sn-glycerol 3-phosphate -> 1,2-Diacyl-sn-glycerol (dioctadecanoyl, n-C18:0) + Phosphate  (cytosol)

71. Diacylglycerol kinase (n-C18:0) (DAGK180)
   1,2-Diacyl-sn-glycerol (dioctadecanoyl, n-C18:0) + ATP -> ADP + H+ + 1,2-dioctadecanoyl-sn-glycerol 3-phosphate  (cytosol)
   Genes: WP_068168644.1

72. Acylphosphatase (C18:0) (APH180)
   H2O + Octadecanoyl-phosphate (n-C18:0) -> 2 H+ + Octadecanoate (n-C18:0) + Phosphate  (cytosol)
   Genes: WP_068170658.1

73. 2-acyl-glycerophospho-ethanolamine acyltransferase (n-C18:0) (2AGPEAT180), EC 2.3.1.40
   2-Acyl-sn-glycero-3-phosphoethanolamine (n-C18:0) + ATP + Octadecanoate (n-C18:0) -> AMP + Phosphatidylethanolamine (dioctadecanoyl, n-C18:0) + Diphosphate  (cytosol)
   Genes: WP_068174865.1 or WP_084236453.1

74. 2-acyl-glycerophospho-glycerol acyltransferase (n-C18:0) (2AGPGAT180)
   2-Acyl-sn-glycero-3-phosphoglycerol (n-C18:0) + ATP + Octadecanoate (n-C18:0) -> AMP + Phosphatidylglycerol (dioctadecanoyl, n-C18:0) + Diphosphate  (cytosol)
   Genes: WP_068174865.1 or WP_084236453.1

75. Acyl-(acyl carrier protein):phosphate acyltransferase (C18:1) (ACPPAT181)
   H+ + Cis-octadec-11-enoyl-[acyl-carrier protein] (n-C18:1) + Phosphate -> Acyl carrier protein + Octadecanoyl-phosphate (n-C18:1)  (cytosol)
   Genes: WP_068173943.1 or (WP_068173943.1 and WP_068173947.1)

76. Acyl-phosphate:glycerol-3-phosphate acyltransferase (C18:1) (APG3PAT181)
   Glycerol 3-phosphate + Octadecanoyl-phosphate (n-C18:1) -> 1-octadec-11-enoyl-sn-glycerol 3-phosphate + H+ + Phosphate  (cytosol)
   Genes: WP_068173440.1

77. 1-octadec-7-enoyl-sn-glycerol 3-phosphate O-acyltransferase (n-C18:1) (AGPAT181), EC 2.3.1.51
   1-octadec-11-enoyl-sn-glycerol 3-phosphate + Cis-octadec-11-enoyl-[acyl-carrier protein] (n-C18:1) -> Acyl carrier protein + 1,2-dioctadec-11-enoyl-sn-glycerol 3-phosphate  (cytosol)
   Genes: WP_068171139.1

78. CDP-diacylglycerol synthetase (n-C18:1) (DASYN181), EC 2.7.7.41
   CTP + H+ + 1,2-dioctadec-11-enoyl-sn-glycerol 3-phosphate -> CDP-1,2-dioctadec-11-enoylglycerol + Diphosphate  (cytosol)
   Genes: WP_068166078.1 or WP_068174878.1

79. Phosphatidylglycerol synthase (n-C18:1) (PGSA181), EC 2.7.8.5
   CDP-1,2-dioctadec-11-enoylglycerol + Glycerol 3-phosphate -> CMP + H+ + Phosphatidylglycerophosphate (dioctadec-11-enoyl, n-C18:1)  (cytosol)
   Genes: WP_068166539.1

80. Phosphatidylglycerol phosphate phosphatase (n-C18:1) (PGPP181), EC 3.1.3.27
   H2O + Phosphatidylglycerophosphate (dioctadec-11-enoyl, n-C18:1) -> Phosphatidylglycerol (dioctadec-11-enoyl, n-C18:1) + Phosphate  (cytosol)
   Genes: WP_068174988.1

81. Phosphatidylserine syntase (n-C18:1) (PSSA181), EC 2.7.8.8
   CDP-1,2-dioctadec-11-enoylglycerol + L-Serine -> CMP + H+ + Phosphatidylserine (dioctadec-11-enoyl, n-C18:1)  (cytosol)
   Genes: WP_068168662.1

82. Phosphatidylserine decarboxylase (n-C18:1) (PSD181), EC 4.1.1.65
   H+ + Phosphatidylserine (dioctadec-11-enoyl, n-C18:1) -> CO2 + Phosphatidylethanolamine (dioctadec-11-enoyl, n-C18:1)  (cytosol)
   Genes: WP_068167470.1

83. Acylphosphatase (C18:1) (APH181)
   H2O + Octadecanoyl-phosphate (n-C18:1) -> 2 H+ + Octadecenoate (n-C18:1) + Phosphate  (cytosol)
   Genes: WP_068170658.1

84. 2-acyl-glycerophospho-ethanolamine acyltransferase (n-C18:1) (2AGPEAT181)
   2-Acyl-sn-glycero-3-phosphoethanolamine (n-C18:1) + ATP + Octadecenoate (n-C18:1) -> AMP + Phosphatidylethanolamine (dioctadec-11-enoyl, n-C18:1) + Diphosphate  (cytosol)
   Genes: WP_068174865.1 or WP_084236453.1

85. 2-acyl-glycerophospho-glycerol acyltransferase (n-C18:1) (2AGPGAT181)
   2-Acyl-sn-glycero-3-phosphoglycerol (n-C18:1) + ATP + Octadecenoate (n-C18:1) -> AMP + Phosphatidylglycerol (dioctadec-11-enoyl, n-C18:1) + Diphosphate  (cytosol)
   Genes: WP_068174865.1 or WP_084236453.1

86. Glycerophosphodiester phosphodiesterase (Glycerophosphocholine) (GPDDA1), EC 3.1.4.46
   Sn-Glycero-3-phosphocholine + H2O -> Choline + Glycerol 3-phosphate + H+  (cytosol)
   Genes: WP_068174361.1

87. Glycerol-3-phosphate dehydrogenase (NAD) (G3PD1), EC 1.1.1.94
   Glycerol 3-phosphate + NAD+ <-> Dihydroxyacetone phosphate + H+ + NADH  (cytosol)
   Genes: WP_068168371.1 or WP_068171938.1

88. Glycerol-3-phosphate dehydrogenase (NADP) (G3PD2_1), EC 1.1.1.94
   Dihydroxyacetone phosphate + H+ + NADPH -> Glycerol 3-phosphate + NADP+  (cytosol)
   Genes: WP_068171938.1

89. Glycerophosphodiester phosphodiesterase (Glycerophosphoserine) (GPDDA3), EC 3.1.4.46
   Glycerophosphoserine + H2O -> Glycerol 3-phosphate + H+ + L-Serine  (cytosol)
   Genes: WP_068174361.1

90. Glycerophosphodiester phosphodiesterase (Glycerophosphoinositol) (GPDDA5), EC 3.1.4.44
   Sn-Glycero-3-phospho-1-inositol + H2O -> Glycerol 3-phosphate + H+ + Myo-Inositol  (cytosol)
   Genes: WP_068174361.1

91. Lysophospholipase L2 (2-acylglycerophosphotidate, n-C12:0) (LPLIPAL2A120), EC 3.1.1.5
   2-dodecanoyl-sn-glycerol 3-phosphate + H2O -> Dodecanoate (n-C12:0) + Glycerol 3-phosphate + 2 H+  (cytosol)
   Genes: WP_068166806.1

92. Lysophospholipase L2 (2-acylglycerophosphotidate, n-C14:0) (LPLIPAL2A140), EC 3.1.1.5
   2-tetradecanoyl-sn-glycerol 3-phosphate + H2O -> Glycerol 3-phosphate + 2 H+ + Tetradecanoate (n-C14:0)  (cytosol)
   Genes: WP_068166806.1

93. Lysophospholipase L2 (2-acylglycerophosphotidate, n-C14:1) (LPLIPAL2A141), EC 3.1.1.5
   2-tetradec-7-enoyl-sn-glycerol 3-phosphate + H2O -> Glycerol 3-phosphate + 2 H+ + Tetradecenoate (n-C14:1)  (cytosol)
   Genes: WP_068166806.1

94. Lysophospholipase L2 (2-acylglycerophosphotidate, n-C16:0) (LPLIPAL2A160), EC 3.1.1.5
   2-hexadecanoyl-sn-glycerol 3-phosphate + H2O -> Glycerol 3-phosphate + 2 H+ + Hexadecanoate (n-C16:0)  (cytosol)
   Genes: WP_068166806.1

95. Lysophospholipase L2 (2-acylglycerophosphotidate, n-C16:1) (LPLIPAL2A161)
   2-hexadec-9-enoyl-sn-glycerol 3-phosphate + H2O -> Glycerol 3-phosphate + 2 H+ + Hexadecenoate (n-C16:1)  (cytosol)
   Genes: WP_068166806.1

96. Lysophospholipase L2 (2-acylglycerophosphotidate, n-C18:0) (LPLIPAL2A180), EC 3.1.1.5
   2-octadecanoyl-sn-glycerol 3-phosphate + H2O -> Glycerol 3-phosphate + 2 H+ + Octadecanoate (n-C18:0)  (cytosol)
   Genes: WP_068166806.1

97. Lysophospholipase L2 (2-acylglycerophosphotidate, n-C18:1) (LPLIPAL2A181)
   2-octadec-11-enoyl-sn-glycerol 3-phosphate + H2O -> Glycerol 3-phosphate + 2 H+ + Octadecenoate (n-C18:1)  (cytosol)
   Genes: WP_068166806.1

98. Lysophospholipase L2 (2-acylglycerophosphoethanolamine, n-C12:0) (LPLIPAL2E120)
   2-Acyl-sn-glycero-3-phosphoethanolamine (n-C12:0) + H2O -> Dodecanoate (n-C12:0) + Sn-Glycero-3-phosphoethanolamine + H+  (cytosol)
   Genes: WP_068166806.1

99. Glycerophosphodiester phosphodiesterase (Glycerophosphoethanolamine) (GPDDA2), EC 3.1.4.46
   Sn-Glycero-3-phosphoethanolamine + H2O -> Ethanolamine + Glycerol 3-phosphate + H+  (cytosol)
   Genes: WP_068174361.1 or WP_084236192.1

100. Lysophospholipase L2 (2-acylglycerophosphoethanolamine, n-C14:0) (LPLIPAL2E140)
   2-Acyl-sn-glycero-3-phosphoethanolamine (n-C14:0) + H2O -> Sn-Glycero-3-phosphoethanolamine + H+ + Tetradecanoate (n-C14:0)  (cytosol)
   Genes: WP_068166806.1

101. Lysophospholipase L2 (2-acylglycerophosphoethanolamine, n-C14:1) (LPLIPAL2E141)
   2-Acyl-sn-glycero-3-phosphoethanolamine (n-C14:1) + H2O -> Sn-Glycero-3-phosphoethanolamine + H+ + Tetradecenoate (n-C14:1)  (cytosol)
   Genes: WP_068166806.1

102. Lysophospholipase L2 (2-acylglycerophosphoethanolamine, n-C16:0) (LPLIPAL2E160), EC 3.1.1.5
   2-Acyl-sn-glycero-3-phosphoethanolamine (n-C16:0) + H2O -> Sn-Glycero-3-phosphoethanolamine + H+ + Hexadecanoate (n-C16:0)  (cytosol)
   Genes: WP_068166806.1 or WP_068176472.1

103. Lysophospholipase L2 (2-acylglycerophosphoethanolamine, n-C16:1) (LPLIPAL2E161)
   2-Acyl-sn-glycero-3-phosphoethanolamine (n-C16:1) + H2O -> Sn-Glycero-3-phosphoethanolamine + H+ + Hexadecenoate (n-C16:1)  (cytosol)
   Genes: WP_068166806.1

104. Lysophospholipase L2 (2-acylglycerophosphoethanolamine, n-C18:0) (LPLIPAL2E180), EC 3.1.1.5
   2-Acyl-sn-glycero-3-phosphoethanolamine (n-C18:0) + H2O -> Sn-Glycero-3-phosphoethanolamine + H+ + Octadecanoate (n-C18:0)  (cytosol)
   Genes: WP_068166806.1 or WP_068176472.1

105. Lysophospholipase L2 (2-acylglycerophosphoethanolamine, n-C18:1) (LPLIPAL2E181)
   2-Acyl-sn-glycero-3-phosphoethanolamine (n-C18:1) + H2O -> Sn-Glycero-3-phosphoethanolamine + H+ + Octadecenoate (n-C18:1)  (cytosol)
   Genes: WP_068166806.1

106. Lysophospholipase L2 (2-acylglycerophosphoglycerol, n-C12:0) (LPLIPAL2G120)
   2-Acyl-sn-glycero-3-phosphoglycerol (n-C12:0) + H2O -> Dodecanoate (n-C12:0) + Glycerophosphoglycerol + H+  (cytosol)
   Genes: WP_068166806.1

107. Glycerophosphodiester phosphodiesterase (Glycerophosphoglycerol) (GPDDA4), EC 3.1.4.46
   Glycerophosphoglycerol + H2O -> Glycerol + Glycerol 3-phosphate + H+  (cytosol)
   Genes: WP_068174361.1

108. Lysophospholipase L2 (2-acylglycerophosphoglycerol, n-C14:0) (LPLIPAL2G140)
   2-Acyl-sn-glycero-3-phosphoglycerol (n-C14:0) + H2O -> Glycerophosphoglycerol + H+ + Tetradecanoate (n-C14:0)  (cytosol)
   Genes: WP_068166806.1

109. Lysophospholipase L2 (2-acylglycerophosphoglycerol, n-C14:1) (LPLIPAL2G141)
   2-Acyl-sn-glycero-3-phosphoglycerol (n-C14:1) + H2O -> Glycerophosphoglycerol + H+ + Tetradecenoate (n-C14:1)  (cytosol)
   Genes: WP_068166806.1

110. Lysophospholipase L2 (2-acylglycerophosphoglycerol, n-C16:0) (LPLIPAL2G160)
   2-Acyl-sn-glycero-3-phosphoglycerol (n-C16:0) + H2O -> Glycerophosphoglycerol + H+ + Hexadecanoate (n-C16:0)  (cytosol)
   Genes: WP_068166806.1

111. Lysophospholipase L2 (2-acylglycerophosphoglycerol, n-C16:1) (LPLIPAL2G161)
   2-Acyl-sn-glycero-3-phosphoglycerol (n-C16:1) + H2O -> Glycerophosphoglycerol + H+ + Hexadecenoate (n-C16:1)  (cytosol)
   Genes: WP_068166806.1

112. Lysophospholipase L2 (2-acylglycerophosphoglycerol, n-C18:0) (LPLIPAL2G180)
   2-Acyl-sn-glycero-3-phosphoglycerol (n-C18:0) + H2O -> Glycerophosphoglycerol + H+ + Octadecanoate (n-C18:0)  (cytosol)
   Genes: WP_068166806.1

113. Lysophospholipase L2 (2-acylglycerophosphoglycerol, n-C18:1) (LPLIPAL2G181)
   2-Acyl-sn-glycero-3-phosphoglycerol (n-C18:1) + H2O -> Glycerophosphoglycerol + H+ + Octadecenoate (n-C18:1)  (cytosol)
   Genes: WP_068166806.1

114. Phosphatidylglycerol phosphate phosphatase (periplasm, n-C14:0) (PGPP120pp), EC 3.1.3.27
   H2O + Phosphatidylglycerophosphate (didodecanoyl, n-C12:0) -> Phosphatidylglycerol (didodecanoyl, n-C12:0) + Phosphate  (periplasm)
   Genes: WP_068174988.1

115. Cardiolipin synthase (periplasmic, n-C12:0) (CLPNS120pp)
   2 Phosphatidylglycerol (didodecanoyl, n-C12:0) <-> Cardiolipin (tetradodecanoyl, n-C12:0) + Glycerol  (periplasm)
   Genes: WP_068169794.1 or WP_084235828.1

116. Cardiolipin hydrolase (periplasm, n-C12:0) (CLPNH120pp)
   Cardiolipin (tetradodecanoyl, n-C12:0) + H2O -> H+ + 1,2-didodecanoyl-sn-glycerol 3-phosphate + Phosphatidylglycerol (didodecanoyl, n-C12:0)  (periplasm)

117. Phospholipase A1 (phosphatidate, n-C12:0) (periplasm) (PLIPA1A120pp), EC 3.1.1.32
   H2O + 1,2-didodecanoyl-sn-glycerol 3-phosphate -> 2-dodecanoyl-sn-glycerol 3-phosphate + Dodecanoate (n-C12:0)  (periplasm)

118. Phospholipase A1 (phosphatidylglycerol, n-C12:0) (periplasm) (PLIPA1G120pp)
   H2O + Phosphatidylglycerol (didodecanoyl, n-C12:0) -> 2-Acyl-sn-glycero-3-phosphoglycerol (n-C12:0) + Dodecanoate (n-C12:0) + H+  (periplasm)

119. Cardiolipin synthase (periplasmic, n-C14:0) (CLPNS140pp)
   2 Phosphatidylglycerol (ditetradecanoyl, n-C14:0) <-> Cardiolipin (tetratetradecanoyl, n-C14:0) + Glycerol  (periplasm)
   Genes: WP_068169794.1 or WP_084235828.1

120. Cardiolipin hydrolase (periplasm, n-C14:0) (CLPNH140pp)
   Cardiolipin (tetratetradecanoyl, n-C14:0) + H2O -> H+ + 1,2-ditetradecanoyl-sn-glycerol 3-phosphate + Phosphatidylglycerol (ditetradecanoyl, n-C14:0)  (periplasm)

121. Phospholipase A1 (phosphatidate, n-C14:0) (periplasm) (PLIPA1A140pp), EC 3.1.1.32
   H2O + 1,2-ditetradecanoyl-sn-glycerol 3-phosphate -> 2-tetradecanoyl-sn-glycerol 3-phosphate + Tetradecanoate (n-C14:0)  (periplasm)

122. Phospholipase A1 (phosphatidylglycerol, n-C14:0) (periplasm) (PLIPA1G140pp)
   H2O + Phosphatidylglycerol (ditetradecanoyl, n-C14:0) -> 2-Acyl-sn-glycero-3-phosphoglycerol (n-C14:0) + H+ + Tetradecanoate (n-C14:0)  (periplasm)

123. Cardiolipin synthase (periplasmic, n-C14:1) (CLPNS141pp)
   2 Phosphatidylglycerol (ditetradec-7-enoyl, n-C14:1) <-> Cardiolipin (tetratetradec-7-enoyl, n-C14:1) + Glycerol  (periplasm)
   Genes: WP_068169794.1 or WP_084235828.1

124. Cardiolipin hydrolase (periplasm, n-C14:1) (CLPNH141pp)
   Cardiolipin (tetratetradec-7-enoyl, n-C14:1) + H2O -> H+ + 1,2-ditetradec-7-enoyl-sn-glycerol 3-phosphate + Phosphatidylglycerol (ditetradec-7-enoyl, n-C14:1)  (periplasm)

125. Phospholipase A1 (phosphatidate, n-C14:1) (periplasm) (PLIPA1A141pp), EC 3.1.1.32
   H2O + 1,2-ditetradec-7-enoyl-sn-glycerol 3-phosphate -> 2-tetradec-7-enoyl-sn-glycerol 3-phosphate + Tetradecenoate (n-C14:1)  (periplasm)

126. Phospholipase A1 (phosphatidylglycerol, n-C14:1) (periplasm) (PLIPA1G141pp)
   H2O + Phosphatidylglycerol (ditetradec-7-enoyl, n-C14:1) -> 2-Acyl-sn-glycero-3-phosphoglycerol (n-C14:1) + H+ + Tetradecenoate (n-C14:1)  (periplasm)

127. Cardiolipin synthase (periplasmic, n-C16:0) (CLPNS160pp)
   2 Phosphatidylglycerol (dihexadecanoyl, n-C16:0) <-> Cardiolipin (tetrahexadecanoyl, n-C16:0) + Glycerol  (periplasm)
   Genes: WP_068169794.1 or WP_084235828.1

128. Cardiolipin hydrolase (periplasm, n-C16:0) (CLPNH160pp)
   Cardiolipin (tetrahexadecanoyl, n-C16:0) + H2O -> H+ + 1,2-dihexadecanoyl-sn-glycerol 3-phosphate + Phosphatidylglycerol (dihexadecanoyl, n-C16:0)  (periplasm)

129. Phospholipase A1 (phosphatidate, n-C16:0) (periplasm) (PLIPA1A160pp), EC 3.1.1.32
   H2O + 1,2-dihexadecanoyl-sn-glycerol 3-phosphate -> 2-hexadecanoyl-sn-glycerol 3-phosphate + Hexadecanoate (n-C16:0)  (periplasm)

130. Phospholipase A2 (phosphatidate, n-C16:0) (periplasm) (PLIPA2A160pp), EC 3.1.1.4
   H2O + 1,2-dihexadecanoyl-sn-glycerol 3-phosphate -> 1-hexadecanoyl-sn-glycerol 3-phosphate + H+ + Hexadecanoate (n-C16:0)  (periplasm)

131. Lysophospholipase L1 (2-acylglycerophosphotidate, n-C16:0) (periplasm) (LPLIPAL1A160pp), EC 3.1.1.5
   1-hexadecanoyl-sn-glycerol 3-phosphate + H2O -> Glycerol 3-phosphate + H+ + Hexadecanoate (n-C16:0)  (periplasm)
   Genes: WP_068168858.1

132. Phospholipase A1 (phosphatidylglycerol, n-C16:0) (periplasm) (PLIPA1G160pp)
   H2O + Phosphatidylglycerol (dihexadecanoyl, n-C16:0) -> 2-Acyl-sn-glycero-3-phosphoglycerol (n-C16:0) + H+ + Hexadecanoate (n-C16:0)  (periplasm)

133. Phospholipase A2 (phosphatidylglycerol, n-C16:0) (periplasm) (PLIPA2G160pp)
   H2O + Phosphatidylglycerol (dihexadecanoyl, n-C16:0) -> 1-Acyl-sn-glycero-3-phosphoglycerol (n-C16:0) + H+ + Hexadecanoate (n-C16:0)  (periplasm)

134. Lysophospholipase L1 (2-acylglycerophosphoglycerol, n-C16:0) (periplasm) (LPLIPAL1G160pp)
   1-Acyl-sn-glycero-3-phosphoglycerol (n-C16:0) + H2O -> Glycerophosphoglycerol + H+ + Hexadecanoate (n-C16:0)  (periplasm)
   Genes: WP_068168858.1

135. Cardiolipin synthase (periplasmic, n-C16:1) (CLPNS161pp)
   2 Phosphatidylglycerol (dihexadec-9-enoyl, n-C16:1) <-> Cardiolipin (tetrahexadec-9-enoyl, n-C16:1) + Glycerol  (periplasm)
   Genes: WP_068169794.1 or WP_084235828.1

136. Cardiolipin hydrolase (periplasm, n-C16:1) (CLPNH161pp)
   Cardiolipin (tetrahexadec-9-enoyl, n-C16:1) + H2O -> H+ + 1,2-dihexadec-9-enoyl-sn-glycerol 3-phosphate + Phosphatidylglycerol (dihexadec-9-enoyl, n-C16:1)  (periplasm)

137. Phospholipase A1 (phosphatidate, n-C16:1) (periplasm) (PLIPA1A161pp)
   H2O + 1,2-dihexadec-9-enoyl-sn-glycerol 3-phosphate -> 2-hexadec-9-enoyl-sn-glycerol 3-phosphate + Hexadecenoate (n-C16:1)  (periplasm)

138. Phospholipase A1 (phosphatidylglycerol, n-C16:1) (periplasm) (PLIPA1G161pp)
   H2O + Phosphatidylglycerol (dihexadec-9-enoyl, n-C16:1) -> 2-Acyl-sn-glycero-3-phosphoglycerol (n-C16:1) + H+ + Hexadecenoate (n-C16:1)  (periplasm)

139. Cardiolipin synthase (periplasmic, n-C18:0) (CLPNS180pp)
   2 Phosphatidylglycerol (dioctadecanoyl, n-C18:0) <-> Cardiolipin (tetraoctadecanoyl, n-C18:0) + Glycerol  (periplasm)
   Genes: WP_068169794.1 or WP_084235828.1

140. Cardiolipin hydrolase (periplasm, n-C18:0) (CLPNH180pp)
   Cardiolipin (tetraoctadecanoyl, n-C18:0) + H2O -> H+ + 1,2-dioctadecanoyl-sn-glycerol 3-phosphate + Phosphatidylglycerol (dioctadecanoyl, n-C18:0)  (periplasm)

141. Phospholipase A1 (phosphatidate, n-C18:0) (periplasm) (PLIPA1A180pp), EC 3.1.1.32
   H2O + 1,2-dioctadecanoyl-sn-glycerol 3-phosphate -> 2-octadecanoyl-sn-glycerol 3-phosphate + Octadecanoate (n-C18:0)  (periplasm)

142. Phospholipase A1 (phosphatidylglycerol, n-C18:0) (periplasm) (PLIPA1G180pp)
   H2O + Phosphatidylglycerol (dioctadecanoyl, n-C18:0) -> 2-Acyl-sn-glycero-3-phosphoglycerol (n-C18:0) + H+ + Octadecanoate (n-C18:0)  (periplasm)

143. Cardiolipin synthase (periplasmic, n-C18:1) (CLPNS181pp)
   2 Phosphatidylglycerol (dioctadec-11-enoyl, n-C18:1) <-> Cardiolipin (tetraoctadec-11-enoyl, n-C18:1) + Glycerol  (periplasm)
   Genes: WP_068169794.1 or WP_084235828.1

144. Cardiolipin hydrolase (periplasm, n-C18:1) (CLPNH181pp)
   Cardiolipin (tetraoctadec-11-enoyl, n-C18:1) + H2O -> H+ + 1,2-dioctadec-11-enoyl-sn-glycerol 3-phosphate + Phosphatidylglycerol (dioctadec-11-enoyl, n-C18:1)  (periplasm)

145. Phospholipase A1 (phosphatidate, n-C18:1) (periplasm) (PLIPA1A181pp)
   H2O + 1,2-dioctadec-11-enoyl-sn-glycerol 3-phosphate -> 2-octadec-11-enoyl-sn-glycerol 3-phosphate + Octadecenoate (n-C18:1)  (periplasm)

146. Phospholipase A1 (phosphatidylglycerol, n-C18:1) (periplasm) (PLIPA1G181pp)
   H2O + Phosphatidylglycerol (dioctadec-11-enoyl, n-C18:1) -> 2-Acyl-sn-glycero-3-phosphoglycerol (n-C18:1) + H+ + Octadecenoate (n-C18:1)  (periplasm)

147. Phosphatidylglycerol phosphate phosphatase (periplasm, n-C14:0) (PGPP140pp)
   H2O + Phosphatidylglycerophosphate (ditetradecanoyl, n-C14:0) -> Phosphatidylglycerol (ditetradecanoyl, n-C14:0) + Phosphate  (periplasm)

148. Phosphatidylglycerol phosphate phosphatase (periplasm, n-C14:1) (PGPP141pp)
   H2O + Phosphatidylglycerophosphate (ditetradec-7-enoyl, n-C14:1) -> Phosphatidylglycerol (ditetradec-7-enoyl, n-C14:1) + Phosphate  (periplasm)

149. Phosphatidylglycerol phosphate phosphatase (periplasm, n-C16:0) (PGPP160pp), EC 3.1.3.27
   H2O + Phosphatidylglycerophosphate (dihexadecanoyl, n-C16:0) -> Phosphatidylglycerol (dihexadecanoyl, n-C16:0) + Phosphate  (periplasm)
   Genes: WP_068174988.1

150. Phosphatidylglycerol phosphate phosphatase (periplasm, n-C16:1) (PGPP161pp), EC 3.1.3.27
   H2O + Phosphatidylglycerophosphate (dihexadec-9-enoyl, n-C16:1) -> Phosphatidylglycerol (dihexadec-9-enoyl, n-C16:1) + Phosphate  (periplasm)
   Genes: WP_068174988.1

151. Phosphatidylglycerol phosphate phosphatase (periplasm, n-C18:0) (PGPP180pp), EC 3.1.3.27
   H2O + Phosphatidylglycerophosphate (dioctadecanoyl, n-C18:0) -> Phosphatidylglycerol (dioctadecanoyl, n-C18:0) + Phosphate  (periplasm)
   Genes: WP_068174988.1

152. Phosphatidylglycerol phosphate phosphatase (periplasm, n-C18:1) (PGPP181pp), EC 3.1.3.27
   H2O + Phosphatidylglycerophosphate (dioctadec-11-enoyl, n-C18:1) -> Phosphatidylglycerol (dioctadec-11-enoyl, n-C18:1) + Phosphate  (periplasm)
   Genes: WP_068174988.1

153. Phospholipase A1 (phosphatidylethanolamine, n-C12:0) (periplasm) (PLIPA1E120pp)
   H2O + Phosphatidylethanolamine (didodecanoyl, n-C12:0) -> 2-Acyl-sn-glycero-3-phosphoethanolamine (n-C12:0) + Dodecanoate (n-C12:0) + H+  (periplasm)

154. Phospholipase A1 (phosphatidylethanolamine, n-C14:0) (periplasm) (PLIPA1E140pp)
   H2O + Phosphatidylethanolamine (ditetradecanoyl, n-C14:0) -> 2-Acyl-sn-glycero-3-phosphoethanolamine (n-C14:0) + H+ + Tetradecanoate (n-C14:0)  (periplasm)

155. Phospholipase A1 (phosphatidylethanolamine, n-C14:1) (periplasm) (PLIPA1E141pp)
   H2O + Phosphatidylethanolamine (ditetradec-7-enoyl, n-C14:1) -> 2-Acyl-sn-glycero-3-phosphoethanolamine (n-C14:1) + H+ + Tetradecenoate (n-C14:1)  (periplasm)

156. Phospholipase A1 (phosphatidylethanolamine, n-C16:0) (periplasm) (PLIPA1E160pp), EC 3.1.1.32
   H2O + Phosphatidylethanolamine (dihexadecanoyl, n-C16:0) -> 2-Acyl-sn-glycero-3-phosphoethanolamine (n-C16:0) + H+ + Hexadecanoate (n-C16:0)  (periplasm)

157. Phospholipase A1 (phosphatidylethanolamine, n-C16:1) (periplasm) (PLIPA1E161pp)
   H2O + Phosphatidylethanolamine (dihexadec-9enoyl, n-C16:1) -> 2-Acyl-sn-glycero-3-phosphoethanolamine (n-C16:1) + H+ + Hexadecenoate (n-C16:1)  (periplasm)

158. Phospholipase A1 (phosphatidylethanolamine, n-C18:0) (periplasm) (PLIPA1E180pp), EC 3.1.1.32
   H2O + Phosphatidylethanolamine (dioctadecanoyl, n-C18:0) -> 2-Acyl-sn-glycero-3-phosphoethanolamine (n-C18:0) + H+ + Octadecanoate (n-C18:0)  (periplasm)

159. Phospholipase A1 (phosphatidylethanolamine, n-C18:1) (periplasm) (PLIPA1E181pp)
   H2O + Phosphatidylethanolamine (dioctadec-11-enoyl, n-C18:1) -> 2-Acyl-sn-glycero-3-phosphoethanolamine (n-C18:1) + H+ + Octadecenoate (n-C18:1)  (periplasm)

160. Phospholipase A2 (phosphatidylethanolamine, n-C18:1) (periplasm) (PLIPA2E181pp)
   H2O + Phosphatidylethanolamine (dioctadec-11-enoyl, n-C18:1) -> 1-Acyl-sn-glycero-3-phosphoethanolamine (n-C18:1) + H+ + Octadecenoate (n-C18:1)  (periplasm)

161. Lysophospholipase L1 (2-acylglycerophosphoethanolamine, n-C18:1) (periplasm) (LPLIPAL1E181pp)
   1-Acyl-sn-glycero-3-phosphoethanolamine (n-C18:1) + H2O -> Sn-Glycero-3-phosphoethanolamine + H+ + Octadecenoate (n-C18:1)  (periplasm)
   Genes: WP_068168858.1